L-valine degradation in Mucuna pruriens

Class: Amino-acid degradation. Proteins placed by automatic annotation (unreviewed entries).

Member: 3-hydroxyisobutyrate dehydrogenase (EC 1.1.1.31). Genes: CR513_22312 (A0A371GXB2)
  3-hydroxy-2-methylpropanoate + NAD(+) = 2-methyl-3-oxopropanoate + NADH + H(+) [RHEA:17681]
